Organism: Lotus japonicus
Source: MapMan bin assignment (PLAZA 5.0)

VTI-group component (4):
Lj1g0027410, Lj2g0005835, Lj2g0016475, LjContig00102g0021759

Membrin-group component (2):
Lj6g0022641, Lj2g0005685

GOS-group component (2):
Lj3g0010287, Lj3g0015727

NPSN-group component (4):
Lj6g0004133, Lj4g0012719, Lj4g0026409, Lj6g0011501

Sec20-group component (2):
Lj3g0001784 Lj6g0009036

MapMan bin: Vesicle trafficking > post-Golgi trafficking > target membrane fusion > membrane fusion complexes > Qb-type SNARE components
Identifier: 22.3.5.1.2
Parent bin: Vesicle trafficking > post-Golgi trafficking > target membrane fusion > membrane fusion complexes
Child terms with annotated genes: Vesicle trafficking > post-Golgi trafficking > target membrane fusion > membrane fusion complexes > Qb-type SNARE components > VTI-group component (4); Vesicle trafficking > post-Golgi trafficking > target membrane fusion > membrane fusion complexes > Qb-type SNARE components > membrin-group component (2); Vesicle trafficking > post-Golgi trafficking > target membrane fusion > membrane fusion complexes > Qb-type SNARE components > GOS-group component (2); Vesicle trafficking > post-Golgi trafficking > target membrane fusion > membrane fusion complexes > Qb-type SNARE components > NPSN-group component (4); Vesicle trafficking > post-Golgi trafficking > target membrane fusion > membrane fusion complexes > Qb-type SNARE components > Sec20-group component (2)
